Organism: Kurthia sibirica. Proteins placed by automatic annotation (unreviewed entries).

Member. Genes: qoxB (DEX24_11625, A0A2U3AJQ1)
  2 a quinol + O2 = 2 a quinone + 2 H2O [RHEA:55376]

Pathway: oxidative phosphorylation (energy metabolism) in Kurthia sibirica.
